Organism: Desulfotalea psychrophila LSv54. Proteins placed by automatic annotation (unreviewed entries).

Sub-pathway: 2-hydroxy-3-oxobutyl phosphate from D-ribulose 5-phosphate
Step 1 of 1: 3,4-dihydroxy-2-butanone-4-phosphate synthase (EC 4.1.99.12); GTP cyclohydrolase II (EC 3.5.4.25). Genes: ribBA (DP1100, Q6AP95)
  D-ribulose 5-phosphate = (2S)-2-hydroxy-3-oxobutyl phosphate + formate + H(+) [RHEA:18457]
  GTP + 4 H2O = 2,5-diamino-6-hydroxy-4-(5-phosphoribosylamino)-pyrimidine + formate + 2 phosphate + 3 H(+) [RHEA:23704]

Sub-pathway: 5-amino-6-(D-ribitylamino)uracil from GTP
Step 2 of 4: diaminohydroxyphosphoribosylaminopyrimidine deaminase (EC 3.5.4.26); 5-amino-6-(5-phosphoribosylamino)uracil reductase (EC 1.1.1.193). Genes: DP2785 (Q6AJG6)
  2,5-diamino-6-hydroxy-4-(5-phosphoribosylamino)-pyrimidine + H2O + H(+) = 5-amino-6-(5-phospho-D-ribosylamino)uracil + NH4(+) [RHEA:21868]
  5-amino-6-(5-phospho-D-ribitylamino)uracil + NADP(+) = 5-amino-6-(5-phospho-D-ribosylamino)uracil + NADPH + H(+) [RHEA:17845]

Pathway: riboflavin biosynthesis (cofactor biosynthesis) in Desulfotalea psychrophila LSv54.
